# RNA processing > organelle machinery > post-transcriptional gene expression regulation

Organism: Durio zibethinus
Source: MapMan bin assignment (PLAZA 5.0)

RNA processing > organelle machinery > post-transcriptional gene expression regulation > plastidial mRNA chaperone (RLSB/BSF) (1):
- Duzib093G0931

RNA processing > organelle machinery > post-transcriptional gene expression regulation > plastidial mRNA processing factor (SOT5) (1):
Duzib128G1174

RNA processing > organelle machinery > post-transcriptional gene expression regulation > plastidial mRNA processing factor (DG1) (1):
- Duzib147G0765

RNA processing > organelle machinery > post-transcriptional gene expression regulation > plastidial mRNA processing factor (PPR10) (3):
Duzib132G1008 Duzib150G0731 Duzib150G1593

RNA processing > organelle machinery > post-transcriptional gene expression regulation > plastidial transcript stability factor (HCF152) (1):
Duzib093G1875

RNA processing > organelle machinery > post-transcriptional gene expression regulation > plastidial transcript stability factor (HCF107) (1):
- Duzib212G0988

RNA processing > organelle machinery > post-transcriptional gene expression regulation > plastidial RNA processing factor (PPR287) (2):
Duzib147G0394, Duzib160G0228

RNA processing > organelle machinery > post-transcriptional gene expression regulation > mitochondrial transcript stability factor (MTSF1) (1):
- Duzib151G0548

RNA processing > organelle machinery > post-transcriptional gene expression regulation > plastidial rRNA processing factor (SOT1) (1):
Duzib205G1470

RNA processing > organelle machinery > post-transcriptional gene expression regulation > plastidial RNA processing factor (SVR7) (2):
Duzib235G0088 Duzib192G0227

Identifier: 16.11.5
Parent bin: RNA processing > organelle machinery
Child terms with annotated genes: RNA processing > organelle machinery > post-transcriptional gene expression regulation > plastidial mRNA chaperone (RLSB/BSF) (1); RNA processing > organelle machinery > post-transcriptional gene expression regulation > plastidial mRNA processing factor (SOT5) (1); RNA processing > organelle machinery > post-transcriptional gene expression regulation > plastidial mRNA processing factor (DG1) (1); RNA processing > organelle machinery > post-transcriptional gene expression regulation > plastidial mRNA processing factor (PPR10) (3); RNA processing > organelle machinery > post-transcriptional gene expression regulation > plastidial transcript stability factor (HCF152) (1); RNA processing > organelle machinery > post-transcriptional gene expression regulation > plastidial transcript stability factor (HCF107) (1); RNA processing > organelle machinery > post-transcriptional gene expression regulation > plastidial RNA processing factor (PPR287) (2); RNA processing > organelle machinery > post-transcriptional gene expression regulation > mitochondrial transcript stability factor (MTSF1) (1); RNA processing > organelle machinery > post-transcriptional gene expression regulation > plastidial rRNA processing factor (SOT1) (1); RNA processing > organelle machinery > post-transcriptional gene expression regulation > plastidial RNA processing factor (SVR7) (2)
